# Phenylalanine, tyrosine and tryptophan biosynthesis - Microbacterium aurugineum
KEGG pathway maug00400
Organism: Microbacterium aurugineum (Prokaryotes > Bacteria > Actinomycetota > Microbacterium)
Derived from the reference map by orthology, which does not show that the pathway is active here.
Class: Metabolism > Amino acid metabolism

Shikimate pathway, phosphoenolpyruvate + erythrose-4P => chorismate (module M00022, complete in this genome):
1. Phosphoenolpyruvate + D-Erythrose 4-phosphate => 2-Dehydro-3-deoxy-D-arabino-heptonate 7-phosphate. Phosphoenolpyruvate + D-Erythrose 4-phosphate + H2O <=> 2-Dehydro-3-deoxy-D-arabino-heptonate 7-phosphate + Orthophosphate (R01826, EC 2.5.1.54). Catalysed by 3-deoxy-7-phosphoheptulonate synthase: KV397_06195.
2. 2-Dehydro-3-deoxy-D-arabino-heptonate 7-phosphate => 3-Dehydroquinate. 2-Dehydro-3-deoxy-D-arabino-heptonate 7-phosphate <=> 3-Dehydroquinate + Orthophosphate (R03083, EC 4.2.3.4). Catalysed by 3-dehydroquinate synthase: aroB (KV397_07935).
3. 3-Dehydroquinate <=> 3-Dehydroshikimate. 3-Dehydroquinate <=> 3-Dehydroshikimate + H2O (R03084, EC 4.2.1.10). Catalysed by 3-dehydroquinate dehydratase II: KV397_07940, KV397_17320.
4. 3-Dehydroshikimate <=> Shikimate. Shikimate + NADP+ <=> 3-Dehydroshikimate + NADPH + H+ (R02413, EC 1.1.1.25). Catalysed by shikimate dehydrogenase: KV397_16465.
5. Shikimate => Shikimate 3-phosphate. ATP + Shikimate <=> ADP + Shikimate 3-phosphate (R02412, EC 2.7.1.71). Catalysed by shikimate kinase: KV397_07930.
6. Shikimate 3-phosphate <=> 5-O-(1-Carboxyvinyl)-3-phosphoshikimate. Phosphoenolpyruvate + Shikimate 3-phosphate <=> Orthophosphate + 5-O-(1-Carboxyvinyl)-3-phosphoshikimate (R03460, EC 2.5.1.19). Catalysed by 3-phosphoshikimate 1-carboxyvinyltransferase: aroA (KV397_10205).
7. 5-O-(1-Carboxyvinyl)-3-phosphoshikimate => Chorismate. 5-O-(1-Carboxyvinyl)-3-phosphoshikimate <=> Chorismate + Orthophosphate (R01714, EC 4.2.3.5). Catalysed by chorismate synthase: aroC (KV397_07925).

Tryptophan biosynthesis, chorismate => tryptophan (module M00023, partly present):
1. Chorismate => Anthranilate. Reaction R00985 or R00986. No gene is listed for this step.
2. Anthranilate <=> N-(5-Phospho-D-ribosyl)anthranilate. N-(5-Phospho-D-ribosyl)anthranilate + Diphosphate <=> Anthranilate + 5-Phospho-alpha-D-ribose 1-diphosphate (R01073, EC 2.4.2.18). Catalysed by anthranilate phosphoribosyltransferase: trpD (KV397_06410).
3. N-(5-Phospho-D-ribosyl)anthranilate <=> 1-(2-Carboxyphenylamino)-1-deoxy-D-ribulose 5-phosphate (R03509, EC 5.3.1.24). Catalysed by phosphoribosyl isomerase A: priA (KV397_05615).
4. 1-(2-Carboxyphenylamino)-1-deoxy-D-ribulose 5-phosphate <=> Indoleglycerol phosphate. 1-(2-Carboxyphenylamino)-1-deoxy-D-ribulose 5-phosphate <=> Indoleglycerol phosphate + CO2 + H2O (R03508, EC 4.1.1.48). Catalysed by indole-3-glycerol phosphate synthase: trpC (KV397_08065).
5. Indoleglycerol phosphate <=> L-Tryptophan. L-Serine + Indoleglycerol phosphate <=> L-Tryptophan + D-Glyceraldehyde 3-phosphate + H2O (R02722, EC 4.2.1.20). Catalysed by tryptophan synthase alpha chain: trpA (KV397_08075); tryptophan synthase beta chain: trpB (KV397_08070).

Phenylalanine biosynthesis, chorismate => phenylpyruvate => phenylalanine (module M00024, partly present):
1. Chorismate <=> Prephenate (R01715, EC 5.4.99.5). Catalysed by chorismate mutase: KV397_16200.
2. Prephenate => Phenylpyruvate. Prephenate <=> Phenylpyruvate + H2O + CO2 (R01373, EC 4.2.1.51). Catalysed by prephenate dehydratase: pheA (KV397_02230).
3. Phenylpyruvate <=> L-Phenylalanine. L-Phenylalanine + 2-Oxoglutarate <=> Phenylpyruvate + L-Glutamate (R00694, EC 2.6.1.1, 2.6.1.9). Catalysed by aspartate aminotransferase: KV397_03725; histidinol-phosphate aminotransferase: KV397_00480, KV397_05600.

Tyrosine biosynthesis, chorismate => HPP => tyrosine (module M00025, partly present):
1. Chorismate <=> Prephenate. Reaction R01715 (KV397_16200), as in step 1 of module M00024.
2. Prephenate <=> 3-(4-Hydroxyphenyl)pyruvate. Prephenate + NAD+ <=> 3-(4-Hydroxyphenyl)pyruvate + CO2 + NADH + H+ (R01728, EC 1.3.1.12). Catalysed by prephenate dehydrogenase: KV397_05865.
3. 3-(4-Hydroxyphenyl)pyruvate <=> L-Tyrosine. L-Tyrosine + 2-Oxoglutarate <=> 3-(4-Hydroxyphenyl)pyruvate + L-Glutamate (R00734, EC 2.6.1.1, 2.6.1.9). Catalysed by aspartate aminotransferase: KV397_03725; histidinol-phosphate aminotransferase: KV397_00480, KV397_05600.

Further reactions:
* L-Arogenate => L-Phenylalanine. L-Arogenate <=> L-Phenylalanine + H2O + CO2 (R00691, EC 4.2.1.51). Catalysed by prephenate dehydratase: pheA.
* 3-Dehydroshikimate => 3,4-Dihydroxybenzoate. 3-Dehydroshikimate <=> 3,4-Dihydroxybenzoate + H2O (R01627, EC 4.2.1.118). Catalysed by 3-dehydroshikimate dehydratase: KV397_17330.
* Shikimate <=> 3-Dehydroshikimate. Shikimate + NAD+ <=> 3-Dehydroshikimate + NADH + H+ (R06847, EC 1.1.1.24). Catalysed by quinate/shikimate dehydrogenase (NAD+): KV397_17335.
* Indoleglycerol phosphate <=> Indole. Indoleglycerol phosphate <=> Indole + D-Glyceraldehyde 3-phosphate (R02340, EC 4.2.1.20). Catalysed by tryptophan synthase alpha chain: trpA; tryptophan synthase beta chain: trpB.
* Indole => L-Tryptophan. L-Serine + Indole <=> L-Tryptophan + H2O (R00674, EC 4.2.1.20). Catalysed by tryptophan synthase alpha chain: trpA; tryptophan synthase beta chain: trpB.
* Quinate <=> 3-Dehydroquinate. Quinate + NAD+ <=> 3-Dehydroquinate + NADH + H+ (R01872, EC 1.1.1.24). Catalysed by quinate/shikimate dehydrogenase (NAD+): KV397_17335.

Modules complete in this genome:
* Shikimate pathway, phosphoenolpyruvate + erythrose-4P => chorismate (M00022)
